DNA damage response > nucleotide excision repair (NER) > transcription-coupled nucleotide excision repair (TC-NER) > deubiquitinase (UBP12-13)
Zostera marina, MapMan bin assignment (PLAZA 5.0)

Identifier: 14.6.2.3
Parent bin: DNA damage response > nucleotide excision repair (NER) > transcription-coupled nucleotide excision repair (TC-NER)

Genes assigned to this bin (10):
Zosma01g13790 Zosma02g00170 Zosma02g07570 Zosma03g09310 Zosma03g09470 Zosma03g10120 Zosma04g06340 Zosma05g15530 Zosma05g17230 Zosma06g30490
